Tricarboxylic acid cycle in Longicatena caecimuris

Class: Carbohydrate metabolism. Proteins placed by automatic annotation (unreviewed entries).

Sub-pathway: (S)-malate from fumarate
Step 1 of 1: fumarate hydratase (EC 4.2.1.2). Genes: fumC (EDD61_10258, A0A4R3TMY8)
  (S)-malate = fumarate + H2O [RHEA:12460]

Sub-pathway: isocitrate from oxaloacetate
Step 1 of 2: citrate synthase (unknown stereospecificity) (EC 2.3.3.16); citrate (Si)-synthase (EC 2.3.3.1). Genes: EDD61_10220 (A0A4R3TNP5)
  oxaloacetate + acetyl-CoA + H2O = citrate + CoA + H(+) [RHEA:16845]

Not placed at a step:
Other members. Genes: EDD61_10221 (A0A4V2VLA0)
